AGORA2 Providencia stuartii MRSN 2154: Transport, periplasmatic (part 2 of 2)
Organism: Providencia stuartii MRSN 2154
371 reactions.
Reactions are grouped by the subsystem they have in other AGORA2 strains.

183. Glycyl-L-tyrosine transport via ABC system, periplasmatic (GLYTYRabcpp)
   ATP [cytoplasm] + Glycyl-L-tyrosine [periplasm] + H2O [cytoplasm] => ADP [cytoplasm] + Glycyl-L-tyrosine [cytoplasm] + H+ [cytoplasm] + phosphate [cytoplasm]

184. Glycine diffusion extracellular to periplasm (GLYtex)
   Glycine [extracellular] <=> Glycine [periplasm]

185. Glycine Reversible Transport via Proton Symport, periplasmatic (GLYt2rpp)
   Glycine [periplasm] + H+ [periplasm] <=> Glycine [cytoplasm] + H+ [cytoplasm]

186. Water diffusion extracellular to periplasm (H2Otex)
   H2O [extracellular] <=> H2O [periplasm]

187. H2O Transport via Diffusion, periplasmatic (H2Otpp)
   H2O [periplasm] <=> H2O [cytoplasm]

188. Hydrogen sulfide diffusion extracellular to periplasm (H2Stex)
   Hydrogen sulfide [extracellular] <=> Hydrogen sulfide [periplasm]

189. h2s transport (diffusion), periplasmatic (H2Stpp)
   Hydrogen sulfide [periplasm] <=> Hydrogen sulfide [cytoplasm]

190. Hexadecanoate (n-C16:0) diffusion extracellular to periplasm (HDCAtex)
   Hexadecanoate (n-C16:0) [extracellular] <=> Hexadecanoate (n-C16:0) [periplasm]

191. Hexadecanoate transport via proton symport, periplasmatic (HDCAt2pp)
   H+ [periplasm] + Hexadecanoate (n-C16:0) [periplasm] => H+ [cytoplasm] + Hexadecanoate (n-C16:0) [cytoplasm]

192. hexanesulfonate diffusion extracellular to periplasm (HEXStex)
   hexanesulfonate [extracellular] <=> hexanesulfonate [periplasm]

193. hexanesulfonate transport via ABC system, periplasmatic (HEXSabcpp)
   ATP [cytoplasm] + H2O [cytoplasm] + hexanesulfonate [periplasm] => ADP [cytoplasm] + H+ [cytoplasm] + hexanesulfonate [cytoplasm] + phosphate [cytoplasm]

194. Mercury (Hg+2) ABC transporter, periplasmatic (HG2abcpp)
   ATP [cytoplasm] + H2O [cytoplasm] + Hg2+ [cytoplasm] => ADP [cytoplasm] + H+ [cytoplasm] + Hg2+ [periplasm] + phosphate [cytoplasm]

195. Hg2+ diffusion extracellular to periplasm (HG2tex)
   Hg2+ [extracellular] <=> Hg2+ [periplasm]

196. Transport of L-Histidine by Y+ Transporter, periplasmatic (HISCAT1pp)
   L-histidine [cytoplasm] <=> L-histidine [periplasm]

197. L-histidine diffusion extracellular to periplasm (HIS_Ltex)
   L-histidine [extracellular] <=> L-histidine [periplasm]

198. Hypoxanthine diffusion extracellular to periplasm (HXANtex)
   Hypoxanthine [extracellular] <=> Hypoxanthine [periplasm]

199. Hypoxanthine transport irreversible, periplasmatic (HYXNtipp)
   Hypoxanthine [periplasm] => Hypoxanthine [cytoplasm]

200. proton diffusion extracellular to periplasm (Htex)
   H+ [extracellular] <=> H+ [periplasm]

201. L-isoleucine diffusion extracellular to periplasm (ILE_Ltex)
   L-isoleucine [extracellular] <=> L-isoleucine [periplasm]

202. L-isoleucine transport via ABC system, periplasmatic (ILEabcpp)
   ATP [cytoplasm] + H2O [cytoplasm] + L-isoleucine [periplasm] => ADP [cytoplasm] + H+ [cytoplasm] + L-isoleucine [cytoplasm] + phosphate [cytoplasm]

203. L-isoleucine reversible transport via proton symport, periplasmatic (ILEt2rpp)
   H+ [periplasm] + L-isoleucine [periplasm] <=> H+ [cytoplasm] + L-isoleucine [cytoplasm]

204. Indole diffusion extracellular to periplasm (INDOLEtex)
   Indole [extracellular] <=> Indole [periplasm]

205. Indole transport via proton symport, reversible, periplasmatic (INDOLEt2rpp)
   H+ [periplasm] + Indole [periplasm] <=> H+ [cytoplasm] + Indole [cytoplasm]

206. Inosine diffusion extracellular to periplasm (INStex)
   Inosine [extracellular] <=> Inosine [periplasm]

207. Inosine Transport in via Proton Symport, Reversible, periplasmatic (INSt2pp)
   H+ [periplasm] + Inosine [periplasm] <=> H+ [cytoplasm] + Inosine [cytoplasm]

208. Isethionic acid diffusion extracellular to periplasm (ISETACtex)
   Isethionic acid [extracellular] <=> Isethionic acid [periplasm]

209. isethionate transport via ABC system, periplasmatic (ISETACabcpp)
   ATP [cytoplasm] + H2O [cytoplasm] + Isethionic acid [periplasm] => ADP [cytoplasm] + H+ [cytoplasm] + Isethionic acid [cytoplasm] + phosphate [cytoplasm]

210. potassium diffusion extracellular to periplasm (Ktex)
   potassium [extracellular] <=> potassium [periplasm]

211. potassium transport via uniport reversible (facilitated diffusion), periplasmatic (Kt1rpp)
   potassium [periplasm] <=> potassium [cytoplasm]

212. potassium proton antiporter irreversible, periplasmatic (Kt3pp)
   H+ [periplasm] + potassium [cytoplasm] => H+ [cytoplasm] + potassium [periplasm]

213. D-lactate diffusion extracellular to periplasm (LAC_Dtex)
   D-lactate [extracellular] <=> D-lactate [periplasm]

214. D-Lactate Transport via Proton Symport, periplasmatic (D_LACt2pp)
   H+ [periplasm] + D-lactate [periplasm] <=> H+ [cytoplasm] + D-lactate [cytoplasm]

215. L-cysteate(1-) diffusion extracellular to periplasm (LCYSTtex)
   L-cysteate(1-) [extracellular] <=> L-cysteate(1-) [periplasm]

216. L-cysteate transport via ABC system, periplasmatic (LCYSTabcpp)
   L-cysteate(1-) [periplasm] + ATP [cytoplasm] + H2O [cytoplasm] => L-cysteate(1-) [cytoplasm] + ADP [cytoplasm] + H+ [cytoplasm] + phosphate [cytoplasm]

217. L-leucine diffusion extracellular to periplasm (LEU_Ltex)
   L-leucine [extracellular] <=> L-leucine [periplasm]

218. L-leucine transport via ABC system, periplasmatic (LEUabcpp)
   ATP [cytoplasm] + H2O [cytoplasm] + L-leucine [periplasm] => ADP [cytoplasm] + H+ [cytoplasm] + L-leucine [cytoplasm] + phosphate [cytoplasm]

219. L-leucine reversible transport via proton symport, periplasmatic (LEUt2rpp)
   H+ [periplasm] + L-leucine [periplasm] <=> H+ [cytoplasm] + L-leucine [cytoplasm]

220. L-lysine diffusion extracellular to periplasm (LYS_Ltex)
   L-lysine [extracellular] <=> L-lysine [periplasm]

221. L-lysine transport out via proton antiport (cytoplasm to extracellular), periplasmatic (LYSt3pp)
   H+ [periplasm] + L-lysine [cytoplasm] => H+ [cytoplasm] + L-lysine [periplasm]

222. Glycodeoxycholic Acid diffusion extracellular to periplasm (M01989tex)
   Glycodeoxycholic Acid [extracellular] <=> Glycodeoxycholic Acid [periplasm]

223. Maltose diffusion extracellular to periplasm (MALTtex)
   Maltose [extracellular] <=> Maltose [periplasm]

224. maltose transport via PEP:Pyr PTS, periplasmatic (MALTptspp)
   Maltose [periplasm] + Phosphoenolpyruvate [cytoplasm] => Maltose 6-phosphate [cytoplasm] + Pyruvate [cytoplasm]

225. (S)-malate(2-) diffusion extracellular to periplasm (MAL_Ltex)
   L-malate [extracellular] <=> L-malate [periplasm]

226. na1[c]/malate symporter, periplasmatic (MALNAtpp)
   L-malate [periplasm] + Sodium [periplasm] <=> L-malate [cytoplasm] + Sodium [cytoplasm]

227. L-malate reversible transport via proton symport, periplasmatic (MALt2rpp)
   H+ [periplasm] + L-malate [periplasm] <=> H+ [cytoplasm] + L-malate [cytoplasm]

228. Malate transport via proton symport (2 H), periplasmatic (MALt2_2pp)
   2 H+ [periplasm] + L-malate [periplasm] => 2 H+ [cytoplasm] + L-malate [cytoplasm]

229. D-Mannose diffusion extracellular to periplasm (MANtex)
   D-Mannose [extracellular] <=> D-Mannose [periplasm]

230. mannose transport via ABC transporter, periplasmatic (MANabcpp)
   ATP [cytoplasm] + H2O [cytoplasm] + D-Mannose [periplasm] => ADP [cytoplasm] + H+ [cytoplasm] + D-Mannose [cytoplasm] + phosphate [cytoplasm]

231. D-mannose transport via PEP:Pyr PTS, periplasmatic (MANptspp)
   D-Mannose [periplasm] + Phosphoenolpyruvate [cytoplasm] => D-Mannose 6-phosphate [cytoplasm] + Pyruvate [cytoplasm]

232. methanol diffusion extracellular to periplasm (MEOHtex)
   methanol [extracellular] <=> methanol [periplasm]

233. Methanol Diffusion, periplasmatic (MEOHt2pp)
   methanol [periplasm] <=> methanol [cytoplasm]

234. L-methionyl-L-alanine diffusion extracellular to periplasm (METALAtex)
   L-methionyl-L-alanine [extracellular] <=> L-methionyl-L-alanine [periplasm]

235. L-methionyl-L-alanine transport via ABC system, periplasmatic (METALAabcpp)
   ATP [cytoplasm] + H2O [cytoplasm] + L-methionyl-L-alanine [periplasm] => ADP [cytoplasm] + H+ [cytoplasm] + L-methionyl-L-alanine [cytoplasm] + phosphate [cytoplasm]

236. L-methionine-R-sulfoxide diffusion extracellular to periplasm (METSOX_R_Ltex)
   L-methionine-R-sulfoxide [extracellular] <=> L-methionine-R-sulfoxide [periplasm]

237. L-methionine R-oxide transport via ABC system, periplasmatic (METSOX2abcpp)
   ATP [cytoplasm] + H2O [cytoplasm] + L-methionine-R-sulfoxide [periplasm] => ADP [cytoplasm] + H+ [cytoplasm] + L-methionine-R-sulfoxide [cytoplasm] + phosphate [cytoplasm]

238. L-Methionine Sulfoxide diffusion extracellular to periplasm (METSOX_S_Ltex)
   L-Methionine Sulfoxide [extracellular] <=> L-Methionine Sulfoxide [periplasm]

239. L-methionine S-oxide transport via ABC system, periplasmatic (METSOX1abcpp)
   ATP [cytoplasm] + H2O [cytoplasm] + L-Methionine Sulfoxide [periplasm] => ADP [cytoplasm] + H+ [cytoplasm] + L-Methionine Sulfoxide [cytoplasm] + phosphate [cytoplasm]

240. D-Methionine diffusion extracellular to periplasm (MET_Dtex)
   D-Methionine [extracellular] <=> D-Methionine [periplasm]

241. D-methionine transport via ABC system, periplasmatic (METDabcpp)
   ATP [cytoplasm] + H2O [cytoplasm] + D-Methionine [periplasm] => ADP [cytoplasm] + H+ [cytoplasm] + D-Methionine [cytoplasm] + phosphate [cytoplasm]

242. L-methionine diffusion extracellular to periplasm (MET_Ltex)
   L-methionine [extracellular] <=> L-methionine [periplasm]

243. magnesium diffusion extracellular to periplasm (MG2tex)
   magnesium [extracellular] <=> magnesium [periplasm]

244. magnesium transport via ABC system, periplasmatic (MG2abcpp)
   ATP [cytoplasm] + H2O [cytoplasm] + magnesium [periplasm] => ADP [cytoplasm] + H+ [cytoplasm] + magnesium [cytoplasm] + phosphate [cytoplasm]

245. magnesium transport in/out via permease (no H+), periplasmatic (MGt5pp)
   magnesium [cytoplasm] <=> magnesium [periplasm]

246. Menaquinone Secretion/ Uptake (Menaquinone 8), periplasmatic (MK8tpp)
   Menaquinone 8 [cytoplasm] <=> Menaquinone 8 [periplasm]

247. Menaquinone 8 diffusion extracellular to periplasm (MQN8tex)
   Menaquinone 8 [extracellular] <=> Menaquinone 8 [periplasm]

248. Mn2+ diffusion extracellular to periplasm (MN2tex)
   Mn2+ [extracellular] <=> Mn2+ [periplasm]

249. manganese transport via ABC system, periplasmatic (MNabcpp)
   ATP [cytoplasm] + H2O [cytoplasm] + Mn2+ [periplasm] => ADP [cytoplasm] + H+ [cytoplasm] + Mn2+ [cytoplasm] + phosphate [cytoplasm]

250. D-Mannitol diffusion extracellular to periplasm (MNLtex)
   D-Mannitol [extracellular] <=> D-Mannitol [periplasm]

251. mannitol transport via PEP:Pyr PTS, periplasmatic (MNLptspp)
   D-Mannitol [periplasm] + Phosphoenolpyruvate [cytoplasm] => D-Mannitol 1-phosphate [cytoplasm] + Pyruvate [cytoplasm]

252. 3-(n-Morpholino)Propanesulfonic Acid diffusion extracellular to periplasm (MOPStex)
   3-(n-Morpholino)Propanesulfonic Acid [extracellular] <=> 3-(n-Morpholino)Propanesulfonic Acid [periplasm]

253. MOPS transport via ABC system, periplasmatic (MOPSabcpp)
   ATP [cytoplasm] + H2O [cytoplasm] + 3-(n-Morpholino)Propanesulfonic Acid [periplasm] => ADP [cytoplasm] + H+ [cytoplasm] + 3-(n-Morpholino)Propanesulfonic Acid [cytoplasm] + phosphate [cytoplasm]

254. methanesulfonate diffusion extracellular to periplasm (MSO3tex)
   methanesulfonate [extracellular] <=> methanesulfonate [periplasm]

255. methanesulfonate transport via ABC system (periplasm), periplasmatic (MSO3abcpp)
   ATP [cytoplasm] + H2O [cytoplasm] + methanesulfonate [periplasm] => ADP [cytoplasm] + H+ [cytoplasm] + methanesulfonate [cytoplasm] + phosphate [cytoplasm]

256. Sodium diffusion extracellular to periplasm (NA1tex)
   Sodium [extracellular] <=> Sodium [periplasm]

257. Nicotinic acid transport by proton symport reversible, periplasmatic (NACt2rpp)
   H+ [cytoplasm] + Nicotinate [cytoplasm] <=> H+ [periplasm] + Nicotinate [periplasm]

258. Nicotinate diffusion extracellular to periplasm (NACtex)
   Nicotinate [extracellular] <=> Nicotinate [periplasm]

259. sodium transport out via proton antiport, periplasmatic (NAt3pp)
   H+ [periplasm] + Sodium [cytoplasm] => H+ [cytoplasm] + Sodium [periplasm]

260. Transport of Ammonium ion, periplasmatic (NH4tbpp)
   Ammonium [periplasm] <=> Ammonium [cytoplasm]

261. Ammonium diffusion extracellular to periplasm (NH4tex)
   Ammonium [extracellular] <=> Ammonium [periplasm]

262. NMN diffusion extracellular to periplasm (NMNtex)
   NMN [extracellular] <=> NMN [periplasm]

263. NMN permease, periplasmatic (NMNPpp)
   NMN [periplasm] => NMN [cytoplasm]

264. Nitrite diffusion extracellular to periplasm (NO2tex)
   Nitrite [extracellular] <=> Nitrite [periplasm]

265. nitrite transport in via proton symport, irreversible, periplasmatic (NO2t2pp)
   H+ [periplasm] + Nitrite [periplasm] => H+ [cytoplasm] + Nitrite [cytoplasm]

266. nitrate transport in via nitrite antiport, periplasmatic (NO3t7pp)
   Nitrite [cytoplasm] + Nitrate [periplasm] => Nitrite [periplasm] + Nitrate [cytoplasm]

267. Nitrate diffusion extracellular to periplasm (NO3tex)
   Nitrate [extracellular] <=> Nitrate [periplasm]

268. nitrate transport in via proton symport, periplasmatic (NO3t2pp)
   H+ [periplasm] + Nitrate [periplasm] => H+ [cytoplasm] + Nitrate [cytoplasm]

269. O2 transport in via diffusion, periplasmatic (O2t5ipp)
   O2 [periplasm] => O2 [cytoplasm]

270. O2 diffusion extracellular to periplasm (O2tex)
   O2 [extracellular] <=> O2 [periplasm]

271. octadecanoate (n-C18:0) diffusion extracellular to periplasm (OCDCAtex)
   octadecanoate (n-C18:0) [extracellular] <=> octadecanoate (n-C18:0) [periplasm]

272. Octadecanoate transport via proton symport, periplasmatic (OCDCAt2pp)
   H+ [periplasm] + octadecanoate (n-C18:0) [periplasm] => H+ [cytoplasm] + octadecanoate (n-C18:0) [cytoplasm]

273. Oxalate secretion by diffusion, periplasmatic (OXAtepp)
   oxalate(2-) [cytoplasm] => oxalate(2-) [periplasm]

274. oxalate(2-) diffusion extracellular to periplasm (OXAtex)
   oxalate(2-) [extracellular] <=> oxalate(2-) [periplasm]

275. Lead diffusion extracellular to periplasm (PBtex)
   Lead [extracellular] <=> Lead [periplasm]

276. Lead (Pb+2) ABC transporter, periplasmatic (PBtpp)
   ATP [cytoplasm] + H2O [cytoplasm] + Lead [cytoplasm] => ADP [cytoplasm] + H+ [cytoplasm] + Lead [periplasm] + phosphate [cytoplasm]

277. p-Cresol diffusion extracellular to periplasm (PCRESOLtex)
   p-Cresol [extracellular] <=> p-Cresol [periplasm]

278. p-cresol transport via proton symport, periplasmatic (PCRESOLt2rpp)
   H+ [periplasm] + p-Cresol [periplasm] <=> H+ [cytoplasm] + p-Cresol [cytoplasm]

279. Protoheme diffusion extracellular to periplasm (PHEMEtex)
   Protoheme [extracellular] <=> Protoheme [periplasm]

280. Heme transport via ABC system, periplasmatic (HEMEtipp)
   ATP [cytoplasm] + H2O [cytoplasm] + Protoheme [periplasm] => ADP [cytoplasm] + H+ [cytoplasm] + Protoheme [cytoplasm] + phosphate [cytoplasm]

281. L-phenylalanine diffusion extracellular to periplasm (PHE_Ltex)
   L-phenylalanine [extracellular] <=> L-phenylalanine [periplasm]

282. L-phenylalanine transport via proton symport, periplasmatic (PHEt2pp)
   H+ [periplasm] + L-phenylalanine [periplasm] => H+ [cytoplasm] + L-phenylalanine [cytoplasm]

283. Transport of L-Phenylalanine  via Diffusion, periplasmatic (PHEtecpp)
   L-phenylalanine [periplasm] <=> L-phenylalanine [cytoplasm]

284. keto-phenylpyruvate diffusion extracellular to periplasm (PHPYRtex)
   keto-phenylpyruvate [extracellular] <=> keto-phenylpyruvate [periplasm]

285. Phenylpyruvate transport in via proton symport reversible, periplasmatic (PHPYRt2rpp)
   H+ [periplasm] + keto-phenylpyruvate [periplasm] <=> H+ [cytoplasm] + keto-phenylpyruvate [cytoplasm]

286. Pimelate diffusion extracellular to periplasm (PIMEtex)
   Pimelate [extracellular] <=> Pimelate [periplasm]

287. pimelate transport via diffusion, reversible, periplasmatic (PIMEtrpp)
   Pimelate [periplasm] <=> Pimelate [cytoplasm]

288. phosphate transport via ABC system, periplasmatic (PIabcpp)
   ATP [cytoplasm] + H2O [cytoplasm] + phosphate [periplasm] => ADP [cytoplasm] + H+ [cytoplasm] + 2 phosphate [cytoplasm]

289. PIt6b irreversible, periplasmatic (PIt6bipp)
   H+ [periplasm] + phosphate [periplasm] => H+ [cytoplasm] + phosphate [cytoplasm]

290. PIt7ir, periplasmatic (PIt7irpp)
   3 Sodium [periplasm] + phosphate [periplasm] => 3 Sodium [cytoplasm] + phosphate [cytoplasm]

291. hydrogenphosphate diffusion extracellular to periplasm (PItex)
   phosphate [extracellular] <=> phosphate [periplasm]

292. (R)-Pantothenate diffusion extracellular to periplasm (PNTO_Rtex)
   (R)-Pantothenate [extracellular] <=> (R)-Pantothenate [periplasm]

293. Pantothenate sodium symporter, periplasmatic (PNTOt4pp)
   Sodium [periplasm] + (R)-Pantothenate [periplasm] => Sodium [cytoplasm] + (R)-Pantothenate [cytoplasm]

294. Diphosphate exporter, periplasmatic (PPItepp)
   Diphosphate [cytoplasm] => Diphosphate [periplasm]

295. Diphosphate diffusion extracellular to periplasm (PPItex)
   Diphosphate [extracellular] <=> Diphosphate [periplasm]

296. Phenylpropanoate diffusion extracellular to periplasm (PPPNtex)
   Phenylpropanoate [extracellular] <=> Phenylpropanoate [periplasm]

297. 3-phenylpropionate transport via proton symport, reversible, periplasmatic (PPPNt2rpp)
   H+ [periplasm] + Phenylpropanoate [periplasm] <=> H+ [cytoplasm] + Phenylpropanoate [cytoplasm]

298. L-proline diffusion extracellular to periplasm (PRO_Ltex)
   L-proline [extracellular] <=> L-proline [periplasm]

299. Transport of Proline via Pat4, periplasmatic (PROPAT4tepp)
   L-proline [periplasm] <=> L-proline [cytoplasm]

300. L-proline transport via ABC system, periplasmatic (PROabcpp)
   ATP [cytoplasm] + H2O [cytoplasm] + L-proline [periplasm] => ADP [cytoplasm] + H+ [cytoplasm] + phosphate [cytoplasm] + L-proline [cytoplasm]

301. L proline transport in via proton symport, periplasmatic (PROt2pp)
   H+ [periplasm] + L-proline [periplasm] => H+ [cytoplasm] + L-proline [cytoplasm]

302. Na+/Proline-L Symporter, periplasmatic (PROt4pp)
   Sodium [periplasm] + L-proline [periplasm] => Sodium [cytoplasm] + L-proline [cytoplasm]

303. Putrescine diffusion extracellular to periplasm (PTRCtex)
   Putrescine [extracellular] <=> Putrescine [periplasm]

304. Putrescine-ABC transport, periplasmatic (PTRCabcpp), EC 3.6.3.31
   ATP [cytoplasm] + H2O [cytoplasm] + Putrescine [periplasm] => ADP [cytoplasm] + H+ [cytoplasm] + phosphate [cytoplasm] + Putrescine [cytoplasm]

305. putrescine excretion (cytosol to extracellular), periplasmatic (PTRCtex2pp)
   Putrescine [cytoplasm] => Putrescine [periplasm]

306. pyruvate diffusion extracellular to periplasm (PYRtex)
   Pyruvate [extracellular] <=> Pyruvate [periplasm]

307. R406 diffusion extracellular to periplasm (R406tex)
   R406 [extracellular] <=> R406 [periplasm]

308. R788 (Fostamatinib) diffusion extracellular to periplasm (R788tex)
   R788 (Fostamatinib) [extracellular] <=> R788 (Fostamatinib) [periplasm]

309. D-ribose diffusion extracellular to periplasm (RIB_Dtex)
   D-ribose [extracellular] <=> D-ribose [periplasm]

310. D-ribose transport via ABC system, periplasmatic (RIBabcpp), EC 3.6.3.17
   ATP [cytoplasm] + H2O [cytoplasm] + D-ribose [periplasm] => ADP [cytoplasm] + H+ [cytoplasm] + phosphate [cytoplasm] + D-ribose [cytoplasm]

311. D-ribose transport out via ABC system, periplasmatic (RIBABCtepp)
   ATP [cytoplasm] + H2O [cytoplasm] + D-ribose [cytoplasm] => ADP [cytoplasm] + H+ [cytoplasm] + phosphate [cytoplasm] + D-ribose [periplasm]

312. Salicin diffusion extracellular to periplasm (SALCNtex)
   Salicin [extracellular] <=> Salicin [periplasm]

313. salicin transport via PEP:Pyr PTS, periplasmatic (SALCptspp)
   Phosphoenolpyruvate [cytoplasm] + Salicin [periplasm] => Pyruvate [cytoplasm] + Salicin 6-phosphate [cytoplasm]

314. D-glucitol diffusion extracellular to periplasm (SBT_Dtex)
   D-glucitol [extracellular] <=> D-glucitol [periplasm]

315. D sorbitol transport via PEPPyr PTS, periplasmatic (SBTptspp)
   Phosphoenolpyruvate [cytoplasm] + D-glucitol [periplasm] => Pyruvate [cytoplasm] + D-Sorbitol 6-phosphate [cytoplasm]

316. D-serine diffusion extracellular to periplasm (SER_Dtex)
   D-serine [extracellular] <=> D-serine [periplasm]

317. d_Serine transport via proton symport, periplasmatic (DSERt2rpp)
   H+ [periplasm] + D-serine [periplasm] <=> H+ [cytoplasm] + D-serine [cytoplasm]

318. L-serine diffusion extracellular to periplasm (SER_Ltex)
   L-serine [extracellular] <=> L-serine [periplasm]

319. Major Facilitator (Mfs) Tcdb:2.A.18.8.1, periplasmatic (r2471pp)
   H+ [periplasm] + L-serine [periplasm] => H+ [cytoplasm] + L-serine [cytoplasm]

320. Major Facilitator (Mfs) Tcdb:2.A.1.44.1, periplasmatic (r2526pp)
   L-serine [periplasm] <=> L-serine [cytoplasm]

321. Siroheme diffusion extracellular to periplasm (SHEMEtex)
   Siroheme [extracellular] <=> Siroheme [periplasm]

322. Siroheme transport via ABC system, periplasmatic (SHEMEabcpp)
   ATP [cytoplasm] + H2O [cytoplasm] + Siroheme [periplasm] => ADP [cytoplasm] + H+ [cytoplasm] + phosphate [cytoplasm] + Siroheme [cytoplasm]

323. sulfate diffusion extracellular to periplasm (SO4tex)
   sulfate [extracellular] <=> sulfate [periplasm]

324. sulfate transport via ABC system, periplasmatic (SULabcpp), EC 3.6.3.25
   ATP [cytoplasm] + H2O [cytoplasm] + sulfate [periplasm] => ADP [cytoplasm] + H+ [cytoplasm] + phosphate [cytoplasm] + sulfate [cytoplasm]

325. Spermidine diffusion extracellular to periplasm (SPMDtex)
   Spermidine [extracellular] <=> Spermidine [periplasm]

326. spermidine transport via ABC system, periplasmatic (SPMDabcpp), EC 3.6.3.31
   ATP [cytoplasm] + H2O [cytoplasm] + Spermidine [periplasm] => ADP [cytoplasm] + H+ [cytoplasm] + phosphate [cytoplasm] + Spermidine [cytoplasm]

327. Succinate diffusion extracellular to periplasm (SUCCtex)
   Succinate [extracellular] <=> Succinate [periplasm]

328. succinate transport via proton symport (2 H), periplasmatic (SUCCt2_2pp)
   2 H+ [periplasm] + Succinate [periplasm] => 2 H+ [cytoplasm] + Succinate [cytoplasm]

329. Succinate transport via diffusion, periplasmatic (SUCCtpp)
   Succinate [cytoplasm] <=> Succinate [periplasm]

330. Succintate transport via proton symport (3 H), periplasmatic (SUCCt2_3pp)
   3 H+ [periplasm] + Succinate [periplasm] => 3 H+ [cytoplasm] + Succinate [cytoplasm]

331. Sucrose diffusion extracellular to periplasm (SUCRtex)
   Sucrose [extracellular] <=> Sucrose [periplasm]

332. sucrose transport via PEP:Pyr PTS, periplasmatic (SUCptspp)
   Phosphoenolpyruvate [cytoplasm] + Sucrose [periplasm] => Pyruvate [cytoplasm] + Sucrose 6-phosphate [cytoplasm]

333. sulfoacetate diffusion extracellular to periplasm (SULFACtex)
   sulfoacetate [extracellular] <=> sulfoacetate [periplasm]

334. sulfoacetate transport via ABC system, periplasmatic (SULFACabcpp)
   ATP [cytoplasm] + H2O [cytoplasm] + sulfoacetate [periplasm] => ADP [cytoplasm] + H+ [cytoplasm] + phosphate [cytoplasm] + sulfoacetate [cytoplasm]

335. Taurine diffusion extracellular to periplasm (TAURtex)
   Taurine [extracellular] <=> Taurine [periplasm]

336. taurine transport via ABC system, periplasmatic (TAURabcpp), EC 3.6.3.36
   ATP [cytoplasm] + H2O [cytoplasm] + Taurine [periplasm] => ADP [cytoplasm] + H+ [cytoplasm] + phosphate [cytoplasm] + Taurine [cytoplasm]

337. Taurocholate diffusion extracellular to periplasm (TCHOLAtex)
   taurocholate [extracellular] <=> taurocholate [periplasm]

338. taurochenodeoxycholate diffusion extracellular to periplasm (TDCHOLAtex)
   taurochenodeoxycholate [extracellular] <=> taurochenodeoxycholate [periplasm]

339. Taurodeoxycholic acid diffusion extracellular to periplasm (TDECHOLAtex)
   Taurodeoxycholic acid [extracellular] <=> Taurodeoxycholic acid [periplasm]

340. Thiamin diffusion extracellular to periplasm (THMtex)
   Thiamin [extracellular] <=> Thiamin [periplasm]

341. thiamine transport via ABC system, periplasmatic (THMabcpp)
   ATP [cytoplasm] + H2O [cytoplasm] + Thiamin [periplasm] => ADP [cytoplasm] + H+ [cytoplasm] + phosphate [cytoplasm] + Thiamin [cytoplasm]

342. Thiamine Transport in via Proton Antiport, periplasmatic (THMt3pp)
   H+ [cytoplasm] + Thiamin [periplasm] <=> H+ [periplasm] + Thiamin [cytoplasm]

343. Thymidine diffusion extracellular to periplasm (THYMDtex)
   Thymidine [extracellular] <=> Thymidine [periplasm]

344. Thymidine Transport in via Proton Symport Reversible, periplasmatic (THMDt2rpp)
   H+ [periplasm] + Thymidine [periplasm] <=> H+ [cytoplasm] + Thymidine [cytoplasm]

345. Trehalose diffusion extracellular to periplasm (TREtex)
   Trehalose [extracellular] <=> Trehalose [periplasm]

346. trehalose transport via PEP:Pyr PTS, periplasmatic (TREptspp), EC 2.7.1.69
   Phosphoenolpyruvate [cytoplasm] + Trehalose [periplasm] => Pyruvate [cytoplasm] + alpha,alpha-Trehalose 6-phosphate [cytoplasm]

347. L-tryptophan diffusion extracellular to periplasm (TRP_Ltex)
   L-tryptophan [extracellular] <=> L-tryptophan [periplasm]

348. L-tryptophan reversible transport via proton symport, periplasmatic (TRPt2rpp)
   H+ [periplasm] + L-tryptophan [periplasm] <=> H+ [cytoplasm] + L-tryptophan [cytoplasm]

349. thiosulfate(2-) diffusion extracellular to periplasm (TSULtex)
   thiosulfate(2-) [extracellular] <=> thiosulfate(2-) [periplasm]

350. thiosulfate transport via ABC system, periplasmatic (TSULabcpp), EC 3.6.3.25
   ATP [cytoplasm] + H2O [cytoplasm] + thiosulfate(2-) [periplasm] => ADP [cytoplasm] + H+ [cytoplasm] + phosphate [cytoplasm] + thiosulfate(2-) [cytoplasm]

351. tetradecanoate (n-C14:0) diffusion extracellular to periplasm (TTDCAtex)
   tetradecanoate (n-C14:0) [extracellular] <=> tetradecanoate (n-C14:0) [periplasm]

352. Tetradecanoate transport via proton symport, periplasmatic (TTDCAt2pp)
   H+ [periplasm] + tetradecanoate (n-C14:0) [periplasm] => H+ [cytoplasm] + tetradecanoate (n-C14:0) [cytoplasm]

353. L-tyrosine diffusion extracellular to periplasm (TYR_Ltex)
   L-tyrosine [extracellular] <=> L-tyrosine [periplasm]

354. L-tyrosine reversible transport via proton symport, periplasmatic (TYRt2rpp)
   H+ [periplasm] + L-tyrosine [periplasm] <=> H+ [cytoplasm] + L-tyrosine [cytoplasm]

355. uracil diffusion extracellular to periplasm (URAtex)
   uracil [extracellular] <=> uracil [periplasm]

356. uracil transport in via proton symport, periplasmatic (URAt2pp)
   H+ [periplasm] + uracil [periplasm] => H+ [cytoplasm] + uracil [cytoplasm]

357. Urea diffusion extracellular to periplasm (UREAtex)
   Urea [extracellular] <=> Urea [periplasm]

358. Urea Transport via Facilitate Diffusion, periplasmatic (UREAtpp)
   Urea [periplasm] <=> Urea [cytoplasm]

359. Uridine diffusion extracellular to periplasm (URItex)
   Uridine [extracellular] <=> Uridine [periplasm]

360. Uridine Transport in via Proton Symport Reversible, periplasmatic (URIt2rpp)
   H+ [periplasm] + Uridine [periplasm] <=> H+ [cytoplasm] + Uridine [cytoplasm]

361. L-valine diffusion extracellular to periplasm (VAL_Ltex)
   L-valine [extracellular] <=> L-valine [periplasm]

362. L-valine transport via ABC system, periplasmatic (VALabcpp)
   ATP [cytoplasm] + H2O [cytoplasm] + L-valine [periplasm] => ADP [cytoplasm] + H+ [cytoplasm] + phosphate [cytoplasm] + L-valine [cytoplasm]

363. L-valine reversible transport via proton symport, periplasmatic (VALt2rpp)
   H+ [periplasm] + L-valine [periplasm] <=> H+ [cytoplasm] + L-valine [cytoplasm]

364. Xanthine diffusion extracellular to periplasm (XANtex)
   Xanthine [extracellular] <=> Xanthine [periplasm]

365. xanthine transport in via proton symport, periplasmatic (XANt2pp)
   H+ [periplasm] + Xanthine [periplasm] => H+ [cytoplasm] + Xanthine [cytoplasm]

366. xanthosine diffusion extracellular to periplasm (XTSNtex)
   xanthosine [extracellular] <=> xanthosine [periplasm]

367. Xanthosine transport via proton symport (periplasm), periplasmatic (XTSNt2rpp)
   H+ [periplasm] + xanthosine [periplasm] <=> H+ [cytoplasm] + xanthosine [cytoplasm]

368. aldehydo-D-xylose diffusion extracellular to periplasm (XYL_Dtex)
   aldehydo-D-xylose [extracellular] <=> aldehydo-D-xylose [periplasm]

369. D-Xylose Reversible Transport, periplasmatic (XYLtpp)
   aldehydo-D-xylose [periplasm] <=> aldehydo-D-xylose [cytoplasm]

370. Zinc diffusion extracellular to periplasm (ZN2tex)
   Zinc [extracellular] <=> Zinc [periplasm]

371. zinc transport via ABC system, periplasmatic (ZNabcpp), EC 3.6.3.5
   ATP [cytoplasm] + H2O [cytoplasm] + Zinc [periplasm] => ADP [cytoplasm] + H+ [cytoplasm] + phosphate [cytoplasm] + Zinc [cytoplasm]